# RNA degradation - Chlamydia caviae
KEGG pathway cca03018
Organism: Chlamydia caviae (Prokaryotes > Bacteria > Chlamydiota > Chlamydia)
Projected from a reference pathway through KEGG orthologs, so not all of it need apply to this organism.
Class: Genetic Information Processing > Folding, sorting and degradation

The correct processing, quality control and turnover of cellular RNA molecules are critical to many aspects in the expression of genetic information. In eukaryotes, two major pathways of mRNA decay exist and both pathways are initiated by poly(A) shortening of the mRNA. In the 5' to 3' pathway, this is followed by decapping which then permits the 5' to 3' exonucleolytic degradation of transcripts. In the 3' to 5' pathway, the exosome, a large multisubunit complex, plays a key role. The exosome exists in archaeal cells, too. In bacteria, endoribonuclease E, a key enzyme involved in RNA decay and processing, organizes a protein complex called degradosome. RNase E or R interacts with the phosphate-dependent exoribonuclease polynucleotide phosphorylase, DEAD-box helicases, and additional factors in the RNA-degrading complex.

Genes
* eno (CCA_00963): enolase [K01689; EC 4.2.1.11]
* pnpA (CCA_00762): polyribonucleotide nucleotidyltransferase [K00962; EC 2.7.7.8]
* CCA_00240: exoribonuclease, VacB/Rnb family [K12573; EC 3.1.13.1]
* rho (CCA_00130): transcription termination factor Rho [K03628]
* CCA_00608: pyrophosphate--fructose 6-phosphate 1-phosphotransferase [K00850; EC 2.7.1.11]
* dnaK (CCA_00241): dnaK protein [K04043]
* groEL-1 (CCA_00643): 60 kDa chaperonin [K04077; EC 5.6.1.7]
* groEL-2 (CCA_00980): 60 kDa chaperonin [K04077; EC 5.6.1.7]
* CCA_00791: poly(A) polymerase family protein [K00970; EC 2.7.7.19]
* CCA_00922: poly(A) polymerase family protein [K00974; EC 2.7.7.72, 3.1.3.-, 3.1.4.-]
